Purine and Pyrimidine Biosynthesis in Natronincola peptidivorans DSM 18979
Subsystem of EMBL GEMs Natronincola peptidivorans DSM 18979, a genome-scale metabolic model of Natronincola peptidivorans DSM 18979. It holds 23 reactions and 26 genes.
The model file names no subsystems; reactions are grouped by the subsystem or pathway that their identifiers have in BiGG, VMH, KEGG or MetaCyc, so a group may be only a fragment of its pathway.

- L-Aspartate + GTP + IMP => N6-(1,2-Dicarboxyethyl)-AMP + GDP + 2 H+ + Phosphate in the cytosol. Adenylosuccinate synthase (EC 6.3.4.4), encoded by WP_090440775.1.
- N6-(1,2-Dicarboxyethyl)-AMP <=> AMP + Fumarate in the cytosol. Adenylsuccinate lyase (EC 4.3.2.2), encoded by WP_090438106.1.
- (S)-2-[5-Amino-1-(5-phospho-D-ribosyl)imidazole-4-carboxamido]succinate <=> 5-Amino-1-(5-Phospho-D-ribosyl)imidazole-4-carboxamide + Fumarate in the cytosol. Adenylosuccinate lyase (EC 4.3.2.2), encoded by WP_090438106.1.
- 10-Formyltetrahydrofolate + 5-Amino-1-(5-Phospho-D-ribosyl)imidazole-4-carboxamide <=> 5-Formamido-1-(5-phospho-D-ribosyl)imidazole-4-carboxamide + 5,6,7,8-Tetrahydrofolate in the cytosol. Phosphoribosylaminoimidazolecarboxamide formyltransferase (EC 2.1.2.3), encoded by WP_090439737.1.
- H2O + IMP <=> 5-Formamido-1-(5-phospho-D-ribosyl)imidazole-4-carboxamide in the cytosol. IMP cyclohydrolase (EC 3.5.4.10), encoded by WP_090439737.1.
- 10-Formyltetrahydrofolate + N1-(5-Phospho-D-ribosyl)glycinamide <=> N2-Formyl-N1-(5-phospho-D-ribosyl)glycinamide + H+ + 5,6,7,8-Tetrahydrofolate in the cytosol. Phosphoribosylglycinamide formyltransferase (EC 2.1.2.2), encoded by WP_090439733.1.
- ATP + N2-Formyl-N1-(5-phospho-D-ribosyl)glycinamide + L-Glutamine + H2O => ADP + 2-(Formamido)-N1-(5-phospho-D-ribosyl)acetamidine + L-Glutamate + H+ + Phosphate in the cytosol. Phosphoribosylformylglycinamidine synthase (EC 6.3.5.3), encoded by WP_090445060.1.
- ATP + 2-(Formamido)-N1-(5-phospho-D-ribosyl)acetamidine => ADP + 5-amino-1-(5-phospho-D-ribosyl)imidazole + 2 H+ + Phosphate in the cytosol. Phosphoribosylaminoimidazole synthase (EC 6.3.3.1), encoded by WP_090440025.1.
- 5-amino-1-(5-phospho-D-ribosyl)imidazole + ATP + Bicarbonate => 5-phosphoribosyl-5-carboxyaminoimidazole + ADP + H+ + Phosphate in the cytosol. Phosphoribosylaminoimidazole carboxylase (EC 6.3.4.18), encoded by WP_090443581.1.
- 5-amino-1-(5-phospho-D-ribosyl)imidazole-4-carboxylate <=> 5-phosphoribosyl-5-carboxyaminoimidazole in the cytosol. Phosphoribosylaminoimidazole carboxylase (mutase rxn) (EC 5.4.99.18), encoded by WP_090443581.1.
- L-Aspartate + Carbamoyl phosphate => N-Carbamoyl-L-aspartate + H+ + Phosphate in the cytosol. Aspartate carbamoyltransferase (EC 2.1.3.2), encoded by WP_090442930.1 and WP_090442932.1.
- (S)-Dihydroorotate + H2O <=> N-Carbamoyl-L-aspartate + H+ in the cytosol. Dihydroorotase (EC 3.5.2.3), encoded by WP_090441229.1 or WP_090441936.1.
- ATP + L-Glutamine + H2O + UTP => ADP + CTP + L-Glutamate + 2 H+ + Phosphate in the cytosol. CTP synthase (glutamine) (EC 6.3.4.2), encoded by WP_090442332.1.
- (S)-Dihydroorotate + Menaquinone 8 => Menaquinol 8 + Orotate in the cytosol. Dihydroorotic acid (menaquinone-8), encoded by WP_090441213.1 and WP_090441216.1.
- Orotidine 5'-phosphate + Diphosphate <=> Orotate + 5-Phospho-alpha-D-ribose 1-diphosphate in the cytosol. Orotate phosphoribosyltransferase (EC 2.4.2.10), encoded by WP_090441641.1.
- L-Glutamine + H2O + 5-Phospho-alpha-D-ribose 1-diphosphate => L-Glutamate + Diphosphate + 5-Phospho-beta-D-ribosylamine in the cytosol. Glutamine phosphoribosyldiphosphate amidotransferase (EC 2.4.2.14), encoded by WP_090439730.1.
- ATP + Glycine + 5-Phospho-beta-D-ribosylamine <=> ADP + N1-(5-Phospho-D-ribosyl)glycinamide + H+ + Phosphate in the cytosol. Phosphoribosylglycinamide synthase (EC 6.3.4.13), encoded by WP_090439740.1.
- (S)-Dihydroorotate + O2 => Hydrogen peroxide + Orotate in the cytosol. Dihydoorotic acid dehydrogenase  irreversible (EC 1.3.99.11), encoded by WP_090441213.1 and WP_090441216.1.
- H2O + IMP + NAD+ => H+ + NADH + Xanthosine 5'-phosphate in the cytosol. IMP dehydrogenase (EC 1.1.1.205), encoded by WP_090439715.1 or WP_090443541.1 or WP_090445920.1.
- ATP + L-Glutamine + H2O + Xanthosine 5'-phosphate => AMP + L-Glutamate + GMP + 2 H+ + Diphosphate in the cytosol. GMP synthase (EC 6.3.5.2), encoded by WP_090440015.1 or WP_090445046.1.
- DATP + GMP <=> DADP + GDP in the cytosol. Guanylate kinase  GMPdATP (EC 2.7.4.8), encoded by WP_090437827.1.
- H+ + Orotidine 5'-phosphate => CO2 + UMP in the cytosol. Orotidine-5'-phosphate decarboxylase (EC 4.1.1.23), encoded by WP_090441227.1.
- 5-amino-1-(5-phospho-D-ribosyl)imidazole-4-carboxylate + L-Aspartate + ATP => (S)-2-[5-Amino-1-(5-phospho-D-ribosyl)imidazole-4-carboxamido]succinate + ADP + H+ + Phosphate in the cytosol. Phosphoribosylaminoimidazolesuccinocarboxamide synthase (EC 6.3.2.6), encoded by WP_090440022.1 or WP_090443417.1.

Genes: WP_090438106.1, WP_090440775.1, WP_090439737.1, WP_090443581.1, WP_090442930.1, WP_090442932.1, WP_090442332.1, WP_090441213.1, WP_090441216.1, WP_090441229.1, WP_090441936.1, WP_090439733.1, WP_090437827.1, WP_090439730.1, WP_090440015.1, WP_090445046.1, WP_090439715.1, WP_090443541.1, WP_090445920.1, WP_090441227.1, WP_090441641.1, WP_090439740.1, WP_090440025.1, WP_090440022.1, WP_090443417.1, WP_090445060.1